One subsystem of EMBL GEMs Nonomuraea pusilla DSM 43357, a genome-scale metabolic model of Nonomuraea pusilla DSM 43357: 37 reactions and 35 genes.
The model file names no subsystems; reactions are grouped by the subsystem or pathway that their identifiers have in BiGG, VMH, KEGG or MetaCyc, so a group may be only a fragment of its pathway.

- 4-Aminobutanoate [extracellular space] + H+ [extracellular space] <-> 4-Aminobutanoate [cytosol] + H+ [cytosol]. 4 aminobutyrate reversible transport in via proton symport, encoded by WP_091098664.1.
- Acetaldehyde [extracellular space] <-> Acetaldehyde [cytosol]. Acetaldehyde reversible transport, spontaneous (no gene).
- N-Acetylneuraminate [extracellular space] + H+ [extracellular space] -> N-Acetylneuraminate [cytosol] + H+ [cytosol]. N-acetylneuraminate proton symport, encoded by WP_055504173.1.
- 2-Oxoglutarate [extracellular space] + H+ [extracellular space] <-> 2-Oxoglutarate [cytosol] + H+ [cytosol]. 2 oxoglutarate reversible transport via symport, encoded by WP_091104790.1.
- L-Arginine [extracellular space] + H+ [extracellular space] -> L-Arginine [cytosol] + H+ [cytosol]. L arganine reversible transport via proton symport, encoded by WP_055505941.1.
- L-Arginine [extracellular space] <-> L-Arginine [cytosol]. ARGtiDF, encoded by WP_091099876.1.
- Benzoate [extracellular space] <-> Benzoate [cytosol]. Benzoate transport (diffusion), spontaneous (no gene).
- ATP [cytosol] + 2 Calcium [cytosol] + H2O [cytosol] -> ADP [cytosol] + Phosphate [cytosol] + 2 Calcium [extracellular space] + H+ [extracellular space]. CAATPS, encoded by WP_091105040.1.
- CO2 [extracellular space] <-> CO2 [cytosol]. CO2 transporter via diffusion, spontaneous (no gene).
- Deoxyadenosine [extracellular space] + H+ [extracellular space] -> Deoxyadenosine [cytosol] + H+ [cytosol]. Deoxyadenosine transport in via proton symport, encoded by WP_091102357.1.
- ATP [cytosol] + H2O [cytosol] + Deoxyribose [extracellular space] -> ADP [cytosol] + H+ [cytosol] + Phosphate [cytosol] + Deoxyribose [cytosol]. Deoxyribose transport via ABC system, encoded by WP_055505276.1 and WP_091105404.1 and WP_091105515.1 and WP_091105517.1.
- D-Glucose [extracellular space] + H+ [extracellular space] -> D-Glucose [cytosol] + H+ [cytosol]. D-glucose transport in via proton symport, encoded by WP_091098723.1.
- D-Glyceraldehyde [extracellular space] <-> D-Glyceraldehyde [cytosol]. Glyceraldehyde facilitated diffusion, encoded by WP_091098221.1.
- Glycerol [cytosol] <-> Glycerol [extracellular space]. Glycerol transport via channel, encoded by WP_091098221.1.
- Guanosine [extracellular space] + H+ [extracellular space] -> Guanosine [cytosol] + H+ [cytosol]. Guanosine transport in via proton symport, encoded by WP_091102357.1.
- Guanine [extracellular space] + H+ [extracellular space] -> Guanine [cytosol] + H+ [cytosol]. Guanine reversible transport via proton symport, encoded by WP_091097431.1 or WP_091099683.1.
- H2O [extracellular space] <-> H2O [cytosol]. H2O transport via diffusion, spontaneous (no gene).
- Hydrogen sulfide [extracellular space] <-> Hydrogen sulfide [cytosol]. H2St, spontaneous (no gene).
- H+ [extracellular space] + Hypoxanthine [extracellular space] -> H+ [cytosol] + Hypoxanthine [cytosol]. Hypoxanthine reversible transport via proton symport, encoded by WP_091097431.1 or WP_091099683.1.
- H+ [extracellular space] + Potassium [extracellular space] -> H+ [cytosol] + Potassium [cytosol]. Potassium reversible transport  via proton symport, encoded by WP_091097670.1 or WP_091101556.1 or (WP_082535011.1 and WP_091101556.1).
- H+ [extracellular space] + L-Lactate [extracellular space] <-> H+ [cytosol] + L-Lactate [cytosol]. L lactate reversible transport via proton symport, encoded by WP_055504173.1.
- L-Lysine [extracellular space] <-> L-Lysine [cytosol]. LYStiDF, encoded by WP_091099876.1.
- ATP [cytosol] + H2O [cytosol] + Maltotetraose [extracellular space] -> ADP [cytosol] + H+ [cytosol] + Maltotetraose [cytosol] + Phosphate [cytosol]. Maltotetraose transport via ABC system (EC 3.6.3), encoded by WP_082535576.1 and WP_091098839.1 and WP_091103097.1.
- Sodium [cytosol] + H+ [extracellular space] -> H+ [cytosol] + Sodium [extracellular space]. Sodium proton antiporter  HNA is 11, encoded by WP_055502650.1 or WP_055503964.1 or WP_055505821.1 or WP_055507962.1 or WP_091101541.1 or WP_091101545.1 or WP_091105486.1.
- Ammonium [extracellular space] <-> Ammonium [cytosol]. Ammonia reversible transport, encoded by WP_055507537.1 (can also be spontaneous).
- Nitric oxide [extracellular space] <-> Nitric oxide [cytosol]. NO transport (diffusion), no gene assigned.
- O2 [extracellular space] <-> O2 [cytosol]. O2 transport  diffusion, spontaneous (no gene).
- Ornithine [extracellular space] <-> Ornithine [cytosol]. Ornithine transport via diffusion, encoded by WP_091099876.1.
- H+ [extracellular space] + Phosphate [extracellular space] <-> H+ [cytosol] + Phosphate [cytosol]. Phosphate reversible transport via symport, encoded by WP_055501407.1.
- H+ [extracellular space] + (R)-Pantothenate [extracellular space] <-> H+ [cytosol] + (R)-Pantothenate [cytosol]. Pantothenate reversible transport via proton symport, encoded by WP_091099074.1.
- H+ [extracellular space] + L-Proline [extracellular space] <-> H+ [cytosol] + L-Proline [cytosol]. L proline reversible transport via proton symport, encoded by WP_091101343.1 or WP_091104790.1.
- Pyridoxine [extracellular space] <-> Pyridoxine [cytosol]. Pyridoxine transport via diffusion, no gene assigned.
- H+ [extracellular space] + Pyruvate [extracellular space] <-> H+ [cytosol] + Pyruvate [cytosol]. Pyruvate transport in via proton symport, encoded by WP_055504173.1.
- Spermidine [cytosol] + H+ [extracellular space] -> H+ [cytosol] + Spermidine [extracellular space]. Spermidine transport out via proton antiport, encoded by WP_091105165.1.
- H+ [extracellular space] + Succinate [extracellular space] <-> H+ [cytosol] + Succinate [cytosol]. Succinate transport via proton symport, encoded by WP_055502777.1 or WP_091099910.1.
- Urea [extracellular space] <-> Urea [cytosol]. Urea transport via facilitate diffusion, encoded by WP_091098221.1.
- H+ [extracellular space] + Xanthosine [extracellular space] <-> H+ [cytosol] + Xanthosine [cytosol]. Xanthosine transport in via proton symport, encoded by WP_091102357.1.

Subsystem: Transport, extracellular